# Riboflavin metabolism - Mycobacterium lepraemurium
KEGG pathway mlp00740
Organism: Mycobacterium lepraemurium (Prokaryotes > Bacteria > Actinomycetota > Mycobacterium)
Genes are placed on KEGG's reference pathway by orthology. The organism may not use every step.
Class: Metabolism > Metabolism of cofactors and vitamins

Riboflavin biosynthesis, plants and bacteria, GTP => riboflavin/FMN/FAD (module M00125, partly present):
1. GTP => 2,5-Diamino-6-(5-phospho-D-ribosylamino)pyrimidin-4(3H)-one. GTP + 4 H2O <=> Formate + 2,5-Diamino-6-(5-phospho-D-ribosylamino)pyrimidin-4(3H)-one + 2 Orthophosphate (R00425, EC 3.5.4.25). Catalysed by 3,4-dihydroxy 2-butanone 4-phosphate synthase / GTP cyclohydrolase II: MLM_1721.
2. 2,5-Diamino-6-(5-phospho-D-ribosylamino)pyrimidin-4(3H)-one => 5-Amino-6-(5'-phosphoribosylamino)uracil. 2,5-Diamino-6-(5-phospho-D-ribosylamino)pyrimidin-4(3H)-one + H2O <=> 5-Amino-6-(5'-phosphoribosylamino)uracil + Ammonia (R03459, EC 3.5.4.26). Catalysed by diaminohydroxyphosphoribosylaminopyrimidine deaminase / 5-amino-6-(5-phosphoribosylamino)uracil reductase: MLM_1717.
3. 5-Amino-6-(5'-phosphoribosylamino)uracil => 5-Amino-6-(5'-phospho-D-ribitylamino)uracil. 5-Amino-6-(5'-phospho-D-ribitylamino)uracil + NADP+ <=> 5-Amino-6-(5'-phosphoribosylamino)uracil + NADPH + H+ (R03458, EC 1.1.1.193). Catalysed by diaminohydroxyphosphoribosylaminopyrimidine deaminase / 5-amino-6-(5-phosphoribosylamino)uracil reductase: MLM_1717.
4. 5-Amino-6-(5'-phospho-D-ribitylamino)uracil => 5-Amino-6-(1-D-ribitylamino)uracil. Reaction R07280. No gene is listed for this step.
5. New starting compound: D-Ribulose 5-phosphate => L-3,4-Dihydroxybutan-2-one 4-phosphate. D-Ribulose 5-phosphate <=> L-3,4-Dihydroxybutan-2-one 4-phosphate + Formate (R07281, EC 4.1.99.12). Catalysed by 3,4-dihydroxy 2-butanone 4-phosphate synthase / GTP cyclohydrolase II: MLM_1721.
6. 5-Amino-6-(1-D-ribitylamino)uracil + L-3,4-Dihydroxybutan-2-one 4-phosphate => 6,7-Dimethyl-8-(D-ribityl)lumazine. 5-Amino-6-(1-D-ribitylamino)uracil + L-3,4-Dihydroxybutan-2-one 4-phosphate <=> 6,7-Dimethyl-8-(D-ribityl)lumazine + 2 H2O + Orthophosphate (R04457, EC 2.5.1.78). Catalysed by 6,7-dimethyl-8-ribityllumazine synthase: MLM_1722.
7. 6,7-Dimethyl-8-(D-ribityl)lumazine => Riboflavin. 2 6,7-Dimethyl-8-(D-ribityl)lumazine <=> Riboflavin + 5-Amino-6-(1-D-ribitylamino)uracil (R00066, EC 2.5.1.9). Catalysed by riboflavin synthase: MLM_1720.
8. Riboflavin => FMN. ATP + Riboflavin <=> ADP + FMN (R00549, EC 2.7.1.26). Catalysed by riboflavin kinase / FMN adenylyltransferase: MLM_1424.
9. FMN => FAD. ATP + FMN <=> Diphosphate + FAD (R00161, EC 2.7.7.2). Catalysed by riboflavin kinase / FMN adenylyltransferase: MLM_1424.
